Fatty Acid Degradation in Bacillus glycinifermentans
Subsystem of EMBL GEMs Bacillus glycinifermentans, a genome-scale metabolic model of Bacillus glycinifermentans. It holds 3 reactions and 8 genes.
The model file names no subsystems; reactions are grouped by the subsystem or pathway that their identifiers have in BiGG, VMH, KEGG or MetaCyc, so a group may be only a fragment of its pathway.

1. Acyl-CoA dehydrogenase (butanoyl-CoA) (ACOAD1), EC 1.3.99.2
   Crotonoyl-CoA + H+ + Nicotinamide adenine dinucleotide - reduced → Butanoyl-CoA + Nicotinamide adenine dinucleotide  (cytosol)
   Genes: EQZ20_RS19665 or EQZ20_RS22615 or EQZ20_RS22610 or EQZ20_RS12025 or WP_082094153.1

2. Acyl-CoA dehydrogenase (hexanoyl-CoA) (ACOAD2), EC 1.3.1.44
   H+ + Trans-Hex-2-enoyl-CoA + Nicotinamide adenine dinucleotide - reduced → Hexanoyl-CoA (n-C6:0CoA) + Nicotinamide adenine dinucleotide  (cytosol)
   Genes: EQZ20_RS22615 or EQZ20_RS22610

3. Fatty acid  CoA ligase  tetradecanoate (FACOAL140)
   ATP + Coenzyme A + Tetradecanoate (n-C14:0) → AMP + Diphosphate + Tetradecanoyl-CoA (n-C14:0CoA)  (cytosol)
   Genes: EQZ20_RS06055 or EQZ20_RS12020 or EQZ20_RS17000

Genes: EQZ20_RS19665, EQZ20_RS22615, EQZ20_RS22610, EQZ20_RS12025, WP_082094153.1, EQZ20_RS06055, EQZ20_RS12020, EQZ20_RS17000